7,8-dihydroneopterin triphosphate biosynthesis in Eudromia elegans

Class: Cofactor biosynthesis. Proteins placed by automatic annotation (unreviewed entries).

Sub-pathway: 7,8-dihydroneopterin triphosphate from GTP
Step 1 of 1: GTP cyclohydrolase I (EC 3.5.4.16). Genes: Gch1 (EUDELE_R01919, A0A7K7V3P9)
  GTP + H2O = 7,8-dihydroneopterin 3'-triphosphate + formate + H(+) [RHEA:17473]
